One subsystem of Gut microbiome atlas model msp_1582, a genome-scale metabolic model of unclassified Butyricimonas (metagenomic species pangenome msp_1582): 10 reactions.
The model file names no subsystems; reactions are grouped by the subsystem or pathway that their identifiers have in BiGG, VMH, KEGG or MetaCyc, so a group may be only a fragment of its pathway.

reaction | equation | compartment | EC | gene rule | PMID
5,10-Methylenetetrahydrofolate:3-methyl-2-oxobutanoate | H2O + 3-Methyl-2-oxobutanoate + 5-10-Methylenetetrahydrofolate <=> Tetrahydrofolate + 2-Dehydropantoate | cytosol | 2.1.2.11 | - | -
ATP:pantothenate 4'-phosphotransferase | ATP + Pantetheine => ADP + Phosphopantetheine | cytosol | 2.7.1.33, 2.7.1.34 | - | -
ATP:pantetheine-4'-phosphate adenylyltransferase | ATP + Phosphopantetheine <=> PPi + Dephospho-CoA | cytosol | 2.7.7.3 | - | -
ATP:dephospho-CoA 3'-phosphotransferase | ATP + Dephospho-CoA => ADP + CoA | cytosol | 2.7.1.24 | - | -
ATP:pantothenate 4'-phosphotransferase | ATP + N-Pantothenoylcysteine <=> ADP + (R)-4'-Phosphopantothenoyl-L-cysteine | cytosol | 2.7.1.33 | - | -
N-[(R)-4'-Phosphopantothenoyl]-L-cysteine carboxy-lyase | H+ + (R)-4'-Phosphopantothenoyl-L-cysteine => CO2 + Phosphopantetheine | cytosol | 4.1.1.36 | - | -
ATP:pantothenate 4'-phosphotransferase | ATP + PAN => ADP + 4-phosphopantothenate | cytosol | 2.7.1.33 | - | -
phosphopantothenate-cysteine ligase | CTP + L-Cysteine + 4-phosphopantothenate => PPi + CMP + (R)-4'-Phosphopantothenoyl-L-cysteine | cytosol | 6.3.2.5 | - | -
[Acyl-carrier-protein] 4'-pantetheine-phosphohydrolase | H2O + ACP => Phosphopantetheine + apo-ACP | cytosol | 3.1.4.14 | - | -
CoA:apo-[acyl-carrier-protein] pantetheinephosphotransferase | CoA + apo-ACP => Adenosine 3-5-bisphosphate + ACP | cytosol | 2.7.8.7 | - | -

Subsystem: Pantothenate and CoA biosynthesis